Organism: Homo sapiens
Evidence: text mining, prediction, high-throughput screens or automatic expansion of pathway diagrams; not curated as such by hand

Text-mined or predicted regulation:
- Transcription factors without a cited paper, each regulates transcription of [this gene product]: ASCL1 [ReMap, DoRothEA confidence D]; CEBPA, CTCF, E2F1, E2F4, EGR1, ESR1, ETS1, FOS, FOXA1, GATA2, GATA3, MITF, STAT1, ZNF263 [PAZAR, DoRothEA confidence D]; SOX2 [HOCOMOCO, JASPAR, PAZAR, DoRothEA confidence C]

Target: LANCL2
Identifier: Q9NS86
Protein name: LanC-like protein 2